Organism: Colletotrichum salicis. Proteins placed by automatic annotation (unreviewed entries).

Member: 3-hydroxyisobutyrate dehydrogenase (EC 1.1.1.31). Genes: CSAL01_04686 (A0A135UYP1)
  3-hydroxy-2-methylpropanoate + NAD(+) = 2-methyl-3-oxopropanoate + NADH + H(+) [RHEA:17681]

Pathway: L-valine degradation (amino-acid degradation) in Colletotrichum salicis.
